Organism: Medicago truncatula
Source: MapMan bin assignment (PLAZA 5.0)

Genes assigned to this bin (5):
Medtr1g007325, Medtr1g007340, Medtr1g053270, Medtr3g466250, Medtr4g121070

MapMan bin: Protein biosynthesis > aminoacyl-tRNA synthetase activities > tyrosine-tRNA ligase
Identifier: 17.2.21
Parent bin: Protein biosynthesis > aminoacyl-tRNA synthetase activities
